Mismatch repair - Roseobacter algicola (ex Choi et al. 2025) (nom. illeg.)
KEGG pathway ralg03430
Organism: Roseobacter algicola (ex Choi et al. 2025) (nom. illeg.) (Prokaryotes > Bacteria > Alphaproteobacteria > Roseobacter)
Derived from the reference map by orthology, which does not show that the pathway is active here.
Only part of this genome's gene assignments is listed here.
Class: Genetic Information Processing > Replication and repair

[Genes]
* dnaE (AB4K19_001950): DNA polymerase III subunit alpha [K02337; EC 2.7.7.7]
* dnaN (AB4K19_017185): DNA polymerase III subunit beta [K02338; EC 2.7.7.7]
